Chlorella Ohadii GEM (fayazsoleymani/c_ohadii_GEM): ethylene biosynthesis V (engineered)
Organism: Chlorella ohadii
7 reactions and 17 genes.
The model file names no subsystems; reactions are grouped by the subsystem or pathway that their identifiers have in BiGG, VMH, KEGG or MetaCyc, so a group may be only a fragment of its pathway.

1. 1-18:3-2-18:2-monogalactosyldiacylglycerol desaturase (RXN-8369), EC 1.14.99.35
   1-18:3-2-18:2-monogalactosyldiacylglycerol + 2 Reduced-ferredoxins + 2 H+ + oxygen -> 1-18:3-2-18:3-monogalactosyldiacylglycerol + 2 Oxidized-ferredoxins + 2 H2O  (thylakoidPlastid)
   Genes: KAI7841385.1

2. phosphoenolpyruvate carboxylase (arm_PEPCARBOX-RXN), EC 4.1.1.31
   phosphoenolpyruvate [cytoplasm] + hydrogencarbonate [cytoplasm] -> pmet_PEPCARBOX-RXN [0]
   Genes: KAI7846334.1 or KAI7840424.1 or KAI7840423.1

3. UDP reductase (UDPREDUCT-RXN), EC 1.17.4.1
   Red-Thioredoxin + UDP -> dUDP + Ox-Thioredoxin + H2O  (cytoplasm)
   Genes: KAI7841796.1 or KAI7846233.1 or KAI7846232.1 or KAI7836306.1

4. tRXN_HISTIDINOL_ch_mi
   histidinol [chloroplast] -> histidinol [mitochondrion]

5. tRXN_GLYCEROL-3P_mi_ch
   sn-glycerol 3-phosphate [mitochondrion] -> sn-glycerol 3-phosphate [chloroplast] Closed in the default model.

6. 3oxoacyl-acp synthase (c18:0) (R07762)
   Malonyl-[acyl-carrier protein] + hexadecanoyl-acp -> 3-oxo-stearoyl-ACPs + Acyl-carrier protein + CO2  (cytoplasm)
   Genes: KAI7840743.1 or (KAI7839836.1 and KAI7841988.1) or KAI7838733.1 or KAI7840744.1 or KAI7836640.1 or KAI7844434.1 Closed in the default model.

7. serine hydroxymethyltransferase;5,10-methylenetetrahydrofolate:glycine hydroxymethyltransferase_cytoplasm (dRXN_GLYOHMETRANS-RXN_CYTOPLASM)
   L-serine + THF-GLU-N -> glycine + METHYLENE-THF-GLU-N + H2O  (cytoplasm)
   Genes: KAI7836287.1 or KAI7844416.1 Closed in the default model.

Genes: KAI7841385.1, KAI7846334.1, KAI7840424.1, KAI7840423.1, KAI7841796.1, KAI7846233.1, KAI7846232.1, KAI7836306.1, KAI7840743.1, KAI7839836.1, KAI7841988.1, KAI7838733.1, KAI7840744.1, KAI7836640.1, KAI7844434.1, KAI7836287.1, KAI7844416.1